IMP biosynthesis via salvage pathway in Corynebacterium tuberculostearicum

Class: Purine metabolism. Proteins placed by automatic annotation (unreviewed entries).

Sub-pathway: IMP from hypoxanthine
Step 1 of 1: hypoxanthine phosphoribosyltransferase (EC 2.4.2.8). Genes: hpt (JDP02_05625, A0A8I1HR56)
  IMP + diphosphate = hypoxanthine + 5-phospho-alpha-D-ribose 1-diphosphate [RHEA:17973]
  GMP + diphosphate = guanine + 5-phospho-alpha-D-ribose 1-diphosphate [RHEA:25424]
